Organism: Oryza brachyantha
Source: MapMan bin assignment (PLAZA 5.0)

Genes assigned to this bin (2):
- LOC102705778 (eukaryotic translation initiation factor 5B)
- LOC102702177 (INO80 complex subunit B-like)

MapMan bin: Chromatin organisation > nucleosome remodeling > INO80 chromatin remodeling complex > component IES2
Identifier: 12.4.3.5
Parent bin: Chromatin organisation > nucleosome remodeling > INO80 chromatin remodeling complex
